(R)-pantothenate biosynthesis in Agrococcus casei LMG 22410

Class: Cofactor biosynthesis. Proteins placed by automatic annotation (unreviewed entries).

Sub-pathway: (R)-pantoate from 3-methyl-2-oxobutanoate
Step 1 of 2: 3-methyl-2-oxobutanoate hydroxymethyltransferase (EC 2.1.2.11). Genes: panB (CZ674_05550, A0A1R4FP07)
  (6R)-5,10-methylene-5,6,7,8-tetrahydrofolate + 3-methyl-2-oxobutanoate + H2O = 2-dehydropantoate + (6S)-5,6,7,8-tetrahydrofolate [RHEA:11824]
Step 2 of 2: 2-dehydropantoate 2-reductase (EC 1.1.1.169). Genes: CZ674_06980 (A0A1R4FWA3)
  (R)-pantoate + NADP(+) = 2-dehydropantoate + NADPH + H(+) [RHEA:16233]

Sub-pathway: beta-alanine from L-aspartate
Step 1 of 1: aspartate 1-decarboxylase (EC 4.1.1.11). Genes: panD (CZ674_04175, A0A1R4FE97)
  L-aspartate + H(+) = beta-alanine + CO2 [RHEA:19497]

Sub-pathway: (R)-pantothenate from (R)-pantoate and beta-alanine
Step 1 of 1: pantoate--beta-alanine ligase (AMP-forming) (EC 6.3.2.1). Genes: panC (CZ674_03035, A0A1R4F8D4)
  (R)-pantoate + beta-alanine + ATP = (R)-pantothenate + AMP + diphosphate + H(+) [RHEA:10912]
